EMBL GEMs Pseudomonas borbori DSM 17834: Glycolysis / Gluconeogenesis
Organism: Pseudomonas borbori DSM 17834
16 reactions and 25 genes.
The model file names no subsystems; reactions are grouped by the subsystem or pathway that their identifiers have in BiGG, VMH, KEGG or MetaCyc, so a group may be only a fragment of its pathway.

- Ethanol + NADP+ <-> Acetaldehyde + H+ + NADPH in the cytosol. Alcohol dehydrogenase (ethanol, NADP) (EC 1.1.1.1, 1.1.1.184, 1.1.1.2), encoded by WP_090499099.1 or WP_090500216.1 or WP_090504433.1.
- D-Glycerate 2-phosphate <-> H2O + Phosphoenolpyruvate in the cytosol. Enolase (EC 4.2.1.11), encoded by WP_090496940.1 or WP_090500279.1.
- ADP + H+ + Phosphoenolpyruvate -> ATP + Pyruvate in the cytosol. Pyruvate kinase (EC 2.7.1.40), encoded by WP_090496938.1 or WP_090499193.1 or WP_090504147.1.
- CoA + NAD+ + Pyruvate -> Acetyl-CoA + CO2 + NADH in the cytosol. Pyruvate dehydrogenase (EC 2.3.1.12), encoded by WP_090499695.1 and WP_090501020.1 and WP_090501022.1.
- CoA + Pyruvate + 2 Oxidized ferredoxin -> Acetyl-CoA + CO2 + H+ + 2 Reduced ferredoxin in the cytosol. Pyruvate-ferredoxin oxidoreductase (EC 1.2.7.1, 1.2.7.11), no gene assigned.
- ATP + H2O + Pyruvate -> AMP + 2 H+ + Phosphoenolpyruvate + Phosphate in the cytosol. Phosphoenolpyruvate synthase (EC 2.7.9.2), encoded by WP_090500512.1.
- ATP + D-Glucose -> ADP + D-Glucose 6-phosphate + H+ in the cytosol. Hexokinase (D-glucose:ATP) (EC 2.7.1.2), encoded by WP_090496921.1.
- D-Glucose 6-phosphate <-> D-Fructose 6-phosphate in the cytosol. Glucose-6-phosphate isomerase (EC 5.3.1.9), encoded by WP_090502320.1.
- ATP + D-Fructose 6-phosphate -> ADP + D-Fructose 1,6-bisphosphate + H+ in the cytosol. Phosphofructokinase (EC 2.7.1.11), encoded by WP_090500711.1.
- D-Fructose 1,6-bisphosphate <-> Dihydroxyacetone phosphate + Glyceraldehyde 3-phosphate in the cytosol. Fructose-bisphosphate aldolase (EC 4.1.2.13), encoded by WP_090501978.1.
- Dihydroxyacetone phosphate <-> Glyceraldehyde 3-phosphate in the cytosol. Triose-phosphate isomerase (EC 5.3.1.1), encoded by WP_090502292.1.
- Glyceraldehyde 3-phosphate + NAD+ + Phosphate <-> 3-Phospho-D-glyceroyl phosphate + H+ + NADH in the cytosol. Glyceraldehyde-3-phosphate dehydrogenase (EC 1.2.1.59), encoded by WP_090496917.1 or WP_090496973.1 or WP_090497515.1.
- 3-Phospho-D-glyceroyl phosphate + H+ + NADPH -> Glyceraldehyde 3-phosphate + NADP+ + Phosphate in the cytosol. Glyceraldehyde-3-phosphate dehydrogenase (NAD(P)+) (phosphorylating) (EC 1.2.1.59), encoded by WP_090496973.1.
- 3-Phospho-D-glycerate + ATP <-> 3-Phospho-D-glyceroyl phosphate + ADP in the cytosol. Phosphoglycerate kinase (EC 2.7.2.3), encoded by WP_090501979.1.
- D-Fructose 1,6-bisphosphate + H2O -> D-Fructose 6-phosphate + Phosphate in the cytosol. Fructose-bisphosphatase (EC 3.1.3.11), encoded by WP_090501180.1.
- D-Glycerate 2-phosphate <-> 3-Phospho-D-glycerate in the cytosol. Phosphoglycerate mutase (EC 5.4.2.12), encoded by WP_090496943.1 or WP_090501209.1 or WP_090502222.1.

Genes: WP_090499099.1, WP_090500216.1, WP_090504433.1, WP_090496940.1, WP_090500279.1, WP_090501978.1, WP_090501180.1, WP_090496917.1, WP_090496973.1, WP_090497515.1, WP_090496921.1, WP_090499695.1, WP_090501020.1, WP_090501022.1, WP_090500711.1, WP_090502320.1, WP_090501979.1, WP_090496943.1, WP_090501209.1, WP_090502222.1, WP_090500512.1, WP_090496938.1, WP_090499193.1, WP_090504147.1, WP_090502292.1